Organism: Diplodia corticola. Proteins placed by automatic annotation (unreviewed entries).

Sub-pathway: phosphatidylethanolamine from CDP-diacylglycerol
Step 1 of 2: CDP-diacylglycerol--serine O-phosphatidyltransferase (EC 2.7.8.8). Genes: BKCO1_5000147 (A0A1J9SEI3)
  a CDP-1,2-diacyl-sn-glycerol + L-serine = a 1,2-diacyl-sn-glycero-3-phospho-L-serine + CMP + H(+) [RHEA:16913]
Step 2 of 2: phosphatidylserine decarboxylase (EC 4.1.1.65). Genes: PSD1 (BKCO1_22000120, A0A1J9R1U0), PSD2 (BKCO1_580008, A0A1J9RQ79)
  a 1,2-diacyl-sn-glycero-3-phospho-L-serine + H(+) = a 1,2-diacyl-sn-glycero-3-phosphoethanolamine + CO2 [RHEA:20828]

Not placed at a step:
Other members. Genes: BKCO1_8700029 (A0A1J9QMD3)

Pathway: phosphatidylethanolamine biosynthesis (phospholipid metabolism) in Diplodia corticola.
